chlorophyll cycle

Organism: Setaria italica
Source: SetariaCyc table of 20230103 (computationally predicted pathway/genome database)

Identifier: PWY-5068
Synonyms: chlorophyll b biosynthesis
Pathway class: Chlorophyll a Biosynthesis
Linked pathways: chlorophyll a -> chlorophyll a degradation I; phytyl diphosphate -> phytyl diphosphate biosynthesis; chlorophyllide a -> 3,8-divinyl-chlorophyllide a biosynthesis I (aerobic, light-dependent)
Evidence in the reference record: computational
References: PMID 9770552

Summary (from the reference record of this pathway):
General Information: Chlorophyll a (Chla) and chlorophyll b (Chlb) are the light harvesting pigments that function to capture photons and transfer them to the reaction centers. Chla and Chlb share the same structure except for the side chain at C-7 which is a methyl group in Chla and a formyl group in Chlb. Whereas the biosynthesis of Chla has been widely reported (see chlorophyll a biosynthesis I and chlorophyll a biosynthesis II), that of Chlb has been more elusive. Although it has long been known that Chla appears before Chlb when chlorophyll synthesis begins, little was known of the formation of the formyl group of Chlb. The discovery of the chlorophyllide a oxidase (CAO) showed that this enzyme was sufficient for the transition of a- to b-type chlorophyll pigments [PMID 10758481, 10468639]. The subsequent reduction of Chlb, back to Chla (and its hydrolysis to chlorophyllide a) suggested the existence of a cyclic pathway for chlorophylls interconversion [PMID 8576141, 16228557].

Reactions in order:
1. chlorophyllide b + phytyl diphosphate + 2 H+ => chlorophyll b + diphosphate (EC 2.5.1.62; RXN-7674)
   no enzyme is linked to this step in the database
   follows step 7
2. chlorophyll b + NAD(P)H => 71-hydroxychlorophyll a + NAD(P)+ (EC 1.1.1.294; RXN-7678)
   enzyme: chlorophyll b reductase, encoded by Seita.5G010700, Seita.9G152400
3. 71-hydroxychlorophyll a + 2 reduced ferredoxin [iron-sulfur] cluster + 2 H+ => chlorophyll a + 2 oxidized ferredoxin [iron-sulfur] cluster + H2O (EC 1.17.7.2; RXN-7679)
   enzyme: 71-hydroxychlorophyll a reductase, encoded by Seita.6G144300
4. chlorophyll a + diphosphate => chlorophyllide a + phytyl diphosphate + H+ (EC 2.5.1.62; RXN1F-66)
   enzyme: chlorophyll synthetase, encoded by Seita.5G460000
5. chlorophyllide a + dioxygen + NADPH + H+ => 71-hydroxychlorophyllide a + H2O + NADP+ (EC 1.13.12.14; RXN-7676)
   enzyme: chlorophyllide-a monooxygenase, encoded by Seita.5G461800
6. 71-hydroxychlorophyllide a + dioxygen + NADPH + H+ => 71-dihydroxychlorophyllide a + H2O + NADP+ (EC 1.13.12.14; RXN-7677)
   enzyme: 71-hydroxychlorophyllide a monooxygenase, encoded by Seita.5G461800
7. 71-dihydroxychlorophyllide a => chlorophyllide b + H2O (RXN-18400; spontaneous)

Genes (5): Seita.5G010700, Seita.9G152400, Seita.6G144300, Seita.5G460000, Seita.5G461800
